Organism: Pseudomonas bijieensis. Proteins placed by automatic annotation (unreviewed entries).

Sub-pathway: sn-glycerol 3-phosphate from glycerol
Step 1 of 1: glycerol kinase (EC 2.7.1.30). Genes: glpK (GN234_24950, A0A6N1CJI7)
  glycerol + ATP = sn-glycerol 3-phosphate + ADP + H(+) [RHEA:21644]

Pathway: glycerol degradation via glycerol kinase pathway (polyol metabolism) in Pseudomonas bijieensis.
